Taurine and hypotaurine metabolism - Actinoplanes ianthinogenes
KEGG pathway aih00430
Organism: Actinoplanes ianthinogenes (Prokaryotes > Bacteria > Actinomycetota > Actinoplanes)
Genes are placed on KEGG's reference pathway by orthology. The organism may not use every step.
Class: Metabolism > Metabolism of other amino acids

Phosphate acetyltransferase-acetate kinase pathway, acetyl-CoA => acetate (module M00579, complete in this genome):
Step 1: Acetyl-CoA <=> Acetyl phosphate. Acetyl-CoA + Orthophosphate <=> CoA + Acetyl phosphate (R00230, EC 2.3.1.8). Catalysed by phosphate acetyltransferase: pta (Aiant_33850).
Step 2: Acetyl phosphate <=> Acetate. ATP + Acetate <=> ADP + Acetyl phosphate (R00315, EC 2.7.2.1). Catalysed by acetate kinase: ackA (Aiant_33840).

Further reactions:
  L-Cysteate => Taurine. L-Cysteate <=> Taurine + CO2 (R01682, EC 4.1.1.15). Catalysed by glutamate decarboxylase: gadB (Aiant_07150).
  2-Oxoglutarate + Taurine => L-Glutamate + Sulfoacetaldehyde. Taurine + 2-Oxoglutarate <=> Sulfoacetaldehyde + L-Glutamate (R01684, EC 2.6.1.55). Catalysed by taurine---2-oxoglutarate transaminase: Aiant_70480.
  L-Glutamate => 2-Oxoglutarate. L-Glutamate + NAD+ + H2O <=> 2-Oxoglutarate + Ammonia + NADH + H+ (R00243, EC 1.4.1.2). Catalysed by glutamate dehydrogenase: Aiant_32480.
  Taurine => 5-L-Glutamyl-taurine. (5-L-Glutamyl)-peptide + Taurine <=> Peptide + 5-L-Glutamyl-taurine (R01687, EC 2.3.2.2). Catalysed by gamma-glutamyltranspeptidase / glutathione hydrolase: ggt_1 (Aiant_24270), Aiant_48890, ggt_2 (Aiant_51600).
  L-Alanine <=> Pyruvate. L-Alanine + NAD+ + H2O <=> Pyruvate + Ammonia + NADH + H+ (R00396, EC 1.4.1.1). Catalysed by alanine dehydrogenase: ald (Aiant_11990), Aiant_19950.
  3-Sulfino-L-alanine => Hypotaurine. 3-Sulfino-L-alanine <=> Hypotaurine + CO2 (R02466, EC 4.1.1.15). Catalysed by glutamate decarboxylase: gadB.

Modules complete in this genome:
  Phosphate acetyltransferase-acetate kinase pathway, acetyl-CoA => acetate (M00579)
